A KEGG organism pathway
Organism: Desulfomonile tiedjei (Prokaryotes > Bacteria > Thermodesulfobacteriota > Desulfomonile)
Derived from the reference map by orthology, which does not show that the pathway is active here.

## Genes
Desti_2360: Ku protein [K10979]
Desti_0133: DNA polymerase LigD, polymerase domain protein [K01971; EC 6.5.1.1]

The pathway described above: Non-homologous end-joining - Desulfomonile tiedjei
KEGG pathway dti03450
Class: Genetic Information Processing > Replication and repair
